Organism: Salinomyces thailandicus. Proteins placed by automatic annotation (unreviewed entries).

Member: galactokinase (EC 2.7.1.6). Genes: B0A50_03925 (A0A4U0U0X1)
  alpha-D-galactose + ATP = alpha-D-galactose 1-phosphate + ADP + H(+) [RHEA:13553]
Member: UDP-glucose--hexose-1-phosphate uridylyltransferase (EC 2.7.7.12). Genes: B0A50_08438 (A0A4V5N5I1)
  alpha-D-galactose 1-phosphate + UDP-alpha-D-glucose = alpha-D-glucose 1-phosphate + UDP-alpha-D-galactose [RHEA:13989]
Member: UDP-glucose 4-epimerase (EC 5.1.3.2). Genes: B0A50_08634 (A0A4U0TJ91)
  UDP-alpha-D-glucose = UDP-alpha-D-galactose [RHEA:22168]

Pathway: galactose metabolism (carbohydrate metabolism) in Salinomyces thailandicus.
